Organism: Spirodela polyrhiza
Source: MapMan bin assignment (MapMan store resource 545)

Genes assigned to this bin (4):
spipo0g0069300, spipo12g0017500, spipo2g0018500, spipo3g0088600

MapMan bin: Vesicle trafficking > anterograde trafficking > protein cargo receptor activities > P24 GPI-anchor protein cargo receptor complex > component p24-beta
Identifier: 22.1.2.1.1
Parent bin: Vesicle trafficking > anterograde trafficking > protein cargo receptor activities > P24 GPI-anchor protein cargo receptor complex
